L-arginine biosynthesis in Roseateles saccharophilus

Class: Amino-acid biosynthesis. Proteins placed by automatic annotation (unreviewed entries).

Sub-pathway: N(2)-acetyl-L-ornithine from L-glutamate
Step 1 of 4: amino-acid N-acetyltransferase (EC 2.3.1.1). Genes: argA (EV671_103435, A0A4R3UKE8)
  L-glutamate + acetyl-CoA = N-acetyl-L-glutamate + CoA + H(+) [RHEA:24292]
Step 1 of 4: amino-acid N-acetyltransferase (EC 2.3.1.1); glutamate N-acetyltransferase (EC 2.3.1.35). Genes: argJ (EV671_10443, A0A4R3UG88)
  L-glutamate + acetyl-CoA = N-acetyl-L-glutamate + CoA + H(+) [RHEA:24292]
  N(2)-acetyl-L-ornithine + L-glutamate = N-acetyl-L-glutamate + L-ornithine [RHEA:15349]
Step 2 of 4: acetylglutamate kinase (EC 2.7.2.8). Genes: argB (EV671_104810, A0A4R3UCP7)
  N-acetyl-L-glutamate + ATP = N-acetyl-L-glutamyl 5-phosphate + ADP [RHEA:14629]
Step 3 of 4: N-acetyl-gamma-glutamyl-phosphate reductase (EC 1.2.1.38). Genes: argC (EV671_102449, A0A4R3UMN7)
  N-acetyl-L-glutamate 5-semialdehyde + phosphate + NADP(+) = N-acetyl-L-glutamyl 5-phosphate + NADPH + H(+) [RHEA:21588]
Step 4 of 4: acetylornithine transaminase (EC 2.6.1.11). Genes: argD (EV671_1008123, A0A4R3VA36)
  N(2)-acetyl-L-ornithine + 2-oxoglutarate = N-acetyl-L-glutamate 5-semialdehyde + L-glutamate [RHEA:18049]

Sub-pathway: carbamoyl phosphate from bicarbonate
Step 1 of 1: carbamoyl-phosphate synthase (glutamine-hydrolyzing) (EC 6.3.5.5). Genes: carA (EV671_102650, A0A4R3UKK4)
  hydrogencarbonate + L-glutamine + 2 ATP + H2O = carbamoyl phosphate + L-glutamate + 2 ADP + phosphate + 2 H(+) [RHEA:18633]
  L-glutamine + H2O = L-glutamate + NH4(+) [RHEA:15889]
Step 1 of 1: carbamoyl-phosphate synthase (glutamine-hydrolyzing) (EC 6.3.5.5); carbamoyl-phosphate synthase (ammonia) (EC 6.3.4.16). Genes: carB (EV671_102648, A0A4R3ULI4)
  hydrogencarbonate + L-glutamine + 2 ATP + H2O = carbamoyl phosphate + L-glutamate + 2 ADP + phosphate + 2 H(+) [RHEA:18633]
  hydrogencarbonate + NH4(+) + 2 ATP = carbamoyl phosphate + 2 ADP + phosphate + 2 H(+) [RHEA:18029]

Sub-pathway: L-arginine from L-ornithine and carbamoyl phosphate
Step 1 of 3: ornithine carbamoyltransferase (EC 2.1.3.3). Genes: EV671_1008124 (A0A4R3VA76)
  carbamoyl phosphate + L-ornithine = L-citrulline + phosphate + H(+) [RHEA:19513]
Step 2 of 3: argininosuccinate synthase (EC 6.3.4.5). Genes: EV671_100880 (A0A4R3VCG6)
  L-citrulline + L-aspartate + ATP = 2-(N(omega)-L-arginino)succinate + AMP + diphosphate + H(+) [RHEA:10932]
Step 3 of 3: argininosuccinate lyase (EC 4.3.2.1). Genes: argH (EV671_102165, A0A4R3UPU2)
  2-(N(omega)-L-arginino)succinate = fumarate + L-arginine [RHEA:24020]
